# One carbon pool by folate - Photorhabdus asymbiotica
KEGG pathway pay00670
Organism: Photorhabdus asymbiotica (Prokaryotes > Bacteria > Enterobacteria > Photorhabdus)
The steps and any description are KEGG's general ones. This genome's genes are matched to them by orthology.
Class: Metabolism > Metabolism of cofactors and vitamins

C1-unit interconversion, prokaryotes (module M00140, partly present)
1) Tetrahydrofolate <=> 5,10-Methylenetetrahydrofolate. 5,10-Methylenetetrahydrofolate + Glycine + H2O <=> Tetrahydrofolate + L-Serine (R00945, EC 2.1.2.1). Catalysed by glycine hydroxymethyltransferase: glyA (PAU_01354).
2) 5,10-Methylenetetrahydrofolate <=> 5,10-Methenyltetrahydrofolate. 5,10-Methylenetetrahydrofolate + NADP+ <=> 5,10-Methenyltetrahydrofolate + NADPH (R01220, EC 1.5.1.5). Catalysed by methylenetetrahydrofolate dehydrogenase (NADP+) / methenyltetrahydrofolate cyclohydrolase: folD (PAU_01002).
3) 5,10-Methenyltetrahydrofolate <=> 10-Formyltetrahydrofolate. 5,10-Methenyltetrahydrofolate + H2O <=> 10-Formyltetrahydrofolate + H+ (R01655, EC 3.5.4.9). Catalysed by methylenetetrahydrofolate dehydrogenase (NADP+) / methenyltetrahydrofolate cyclohydrolase: folD.
4) 10-Formyltetrahydrofolate <=> Tetrahydrofolate. Reaction R00943. No gene is listed for this step.

Further reactions
  Tetrahydrofolate <=> 5,10-Methylenetetrahydrofolate. [Protein]-S8-aminomethyldihydrolipoyllysine + Tetrahydrofolate <=> Dihydrolipoylprotein + 5,10-Methylenetetrahydrofolate + Ammonia (R04125, EC 2.1.2.10). Catalysed by glycine cleavage system T protein (aminomethyltransferase): gcvT (PAU_01159).
  5,10-Methylenetetrahydrofolate <=> Dihydrofolate. dUMP + 5,10-Methylenetetrahydrofolate <=> Dihydrofolate + dTMP (R02101, EC 2.1.1.45). Catalysed by thymidylate synthase: thyA (PAU_00582).
  Dihydrofolate <=> Tetrahydrofolate. Tetrahydrofolate + NAD+ <=> Dihydrofolate + NADH + H+ (R00936, EC 1.5.1.3). Catalysed by dihydrofolate reductase: folA (PAU_00564).
  Dihydrofolate <=> Tetrahydrofolate. Tetrahydrofolate + NADP+ <=> Dihydrofolate + NADPH + H+ (R00939, EC 1.5.1.3). Catalysed by dihydrofolate reductase: folA.
  5,10-Methylenetetrahydrofolate => 5-Methyltetrahydrofolate. 5-Methyltetrahydrofolate + NAD+ <=> 5,10-Methylenetetrahydrofolate + NADH + H+ (R07168, EC 1.5.1.54). Catalysed by methylenetetrahydrofolate reductase (NADH): metF (PAU_04242).
  5,10-Methenyltetrahydrofolate => Folinic acid. Folinic acid <=> 5,10-Methenyltetrahydrofolate + H2O (R02300, EC 2.1.2.10). Catalysed by glycine cleavage system T protein (aminomethyltransferase): gcvT.
  Folinic acid => 5,10-Methenyltetrahydrofolate. ATP + Folinic acid + H+ <=> ADP + Orthophosphate + 5,10-Methenyltetrahydrofolate (R02301, EC 6.3.3.2). Catalysed by 5-formyltetrahydrofolate cyclo-ligase: ygfA (PAU_01153).
  5,10-Methenyltetrahydrofolate => Tetrahydrofolate. 5'-Phosphoribosylglycinamide + 5,10-Methenyltetrahydrofolate + H2O <=> 5'-Phosphoribosyl-N-formylglycinamide + Tetrahydrofolate (R04326, EC 2.1.2.2). Catalysed by phosphoribosylglycinamide formyltransferase 1: purN (PAU_04329), purN (PAU_01779).
  10-Formyltetrahydrofolate => Tetrahydrofolate. 10-Formyltetrahydrofolate + H2O <=> Formate + Tetrahydrofolate (R00944, EC 3.5.1.10). Catalysed by formyltetrahydrofolate deformylase: purU (PAU_02022).
  10-Formyltetrahydrofolate => Tetrahydrofolate. L-Methionyl-tRNA + 10-Formyltetrahydrofolate <=> Tetrahydrofolate + N-Formylmethionyl-tRNA (R03940, EC 2.1.2.9). Catalysed by methionyl-tRNA formyltransferase: fmt (PAU_04178).
  10-Formyltetrahydrofolate <=> Tetrahydrofolate. 10-Formyltetrahydrofolate + 5'-Phosphoribosylglycinamide <=> Tetrahydrofolate + 5'-Phosphoribosyl-N-formylglycinamide (R04325, EC 2.1.2.2). Catalysed by phosphoribosylglycinamide formyltransferase 1: purN.
  10-Formyltetrahydrofolate <=> Tetrahydrofolate. 10-Formyltetrahydrofolate + 1-(5'-Phosphoribosyl)-5-amino-4-imidazolecarboxamide <=> Tetrahydrofolate + 1-(5'-Phosphoribosyl)-5-formamido-4-imidazolecarboxamide (R04560, EC 2.1.2.3). Catalysed by phosphoribosylaminoimidazolecarboxamide formyltransferase / IMP cyclohydrolase: purH (PAU_00406).
  Folate => Tetrahydrofolate. Tetrahydrofolate + 2 NAD+ <=> Folate + 2 NADH + 2 H+ (R00937, EC 1.5.1.3). Catalysed by dihydrofolate reductase: folA.
  Folate => Tetrahydrofolate. Tetrahydrofolate + 2 NADP+ <=> Folate + 2 NADPH + 2 H+ (R00940, EC 1.5.1.3). Catalysed by dihydrofolate reductase: folA.
  Folate <=> Dihydrofolate. Dihydrofolate + NAD+ <=> Folate + NADH + H+ (R02235, EC 1.5.1.3). Catalysed by dihydrofolate reductase: folA.
  Folate <=> Dihydrofolate. Dihydrofolate + NADP+ <=> Folate + NADPH + H+ (R02236, EC 1.5.1.3). Catalysed by dihydrofolate reductase: folA.

Modules complete in this genome
  Tetrahydrofolate biosynthesis, GTP => THF (M00126)
  Cysteine biosynthesis, homocysteine + serine => cysteine (M00338)
  Glycine cleavage system (M00621)
